# Coenzyme metabolism > tetrahydrofolate metabolism > pterin biosynthesis > Nudix-type hydrolase

Organism: Quercus lobata
Source: MapMan bin assignment (PLAZA 5.0)

Genes assigned to this bin (3):
- LOC115981661 (geranyl diphosphate phosphohydrolase-like)
- LOC115982297 (geranyl diphosphate phosphohydrolase-like)
- QL03p036408

Identifier: 7.5.2.2
Parent bin: Coenzyme metabolism > tetrahydrofolate metabolism > pterin biosynthesis
